Hydrogenophaga_aromaticivorans_glc_nh3 (FreilichLab/Supplementary_methanogenesis): Sulfur metabolism
Organism: Hydrogenophaga aromaticivorans
4 reactions and 2 genes.
The model file names no subsystems; reactions are grouped by the subsystem or pathway that their identifiers have in BiGG, VMH, KEGG or MetaCyc, so a group may be only a fragment of its pathway.

1. Reaction Added from: gene association: original name:Sulfur:oxygen oxidoreductase added from:Rhodoferax_SEED_model, EC 1.13.11.18
   S + H2O + O2 ⇌ Sulfite + H+  (cytosol_0)

2. adenosine 3 5 bisphosphate sulfite oxidized thioredoxin oxidoreductase 3 phosphoadenosine 5 phosphosulfate forming, EC 1.8.4.8
   trdrd + 3-phosphoadenylylsulfate ⇌ Adenosine 3-5-bisphosphate + Sulfite + trdox  (cytosol_0)
   Genes: fig_6666666_941697_peg_1272

3. hydrogen-sulfide:NADP+ oxidoreductase, EC 1.8.1.2, 1.8.2.2
   H2S + 3 NADP + 3 H2O ⇌ Sulfite + 4 H+ + 3 NADPH  (cytosol_0)
   Genes: fig_6666666_941697_peg_1270

4. Reaction Added from: gene association: original name:3-Phospho-5-adenylyl sulfate 3-phosphohydrolase added from:Rhodoferax_SEED_model, EC 3.1.3.7
   3-phosphoadenylylsulfate + H2O ⇌ H+ + Phosphate + APS  (cytosol_0)

Genes: fig_6666666_941697_peg_1272, fig_6666666_941697_peg_1270